Organism: Oryza sativa Kitaake
Source: MapMan bin assignment (PLAZA 5.0)

Genes assigned to this bin (1):
- OsKitaake04g278200

MapMan bin: Lipid metabolism > glycerolipid biosynthesis > phosphatidylethanolamine > mitochondrial phosphatidylserine decarboxylation pathway > membrane juxtaposition-dependent route > MICOS complex > component Mic60
Identifier: 5.2.4.3.2.1.1
Parent bin: Lipid metabolism > glycerolipid biosynthesis > phosphatidylethanolamine > mitochondrial phosphatidylserine decarboxylation pathway > membrane juxtaposition-dependent route > MICOS complex
